A KEGG organism pathway
Organism: Clostridium butyricum (Prokaryotes > Bacteria > Clostridia > Clostridium)
Genes are placed on KEGG's reference pathway by orthology. The organism may not use every step.

## Reaction sequence 1
(1) L-Aspartate => Iminoaspartate. L-Aspartate + Oxygen <=> Iminoaspartate + Hydrogen peroxide (R00481, EC 1.4.3.16). Catalysed by L-aspartate oxidase: ATN24_05540.
(2) Iminoaspartate => Quinolinate. Quinolinate + 2 H2O + Orthophosphate <=> Iminoaspartate + Glycerone phosphate (R04292, EC 2.5.1.72). Catalysed by quinolinate synthase: ATN24_05535.
(3) Quinolinate => Nicotinate D-ribonucleotide. Nicotinate D-ribonucleotide + Diphosphate + CO2 <=> Quinolinate + 5-Phospho-alpha-D-ribose 1-diphosphate (R03348, EC 2.4.2.19). Catalysed by nicotinate-nucleotide pyrophosphorylase (carboxylating): ATN24_05545.
(4) Nicotinate D-ribonucleotide <=> Deamino-NAD+. ATP + Nicotinate D-ribonucleotide <=> Diphosphate + Deamino-NAD+ (R03005, EC 2.7.7.18). Catalysed by nicotinate-nucleotide adenylyltransferase: ATN24_04215.
(5) Deamino-NAD+ => NAD+. ATP + Deamino-NAD+ + L-Glutamine + H2O <=> AMP + Diphosphate + NAD+ + L-Glutamate (R00257, EC 6.3.5.1). Catalysed by NAD+ synthase (glutamine-hydrolysing): ATN24_06895.

## Further reactions
  Nicotinate D-ribonucleotide <=> Nicotinate. Nicotinate D-ribonucleotide + Diphosphate + ADP + Orthophosphate <=> Nicotinate + 5-Phospho-alpha-D-ribose 1-diphosphate + ATP + H2O + H+ (R01724, EC 6.3.4.21). Catalysed by nicotinate phosphoribosyltransferase: ATN24_13595.
  Nicotinate D-ribonucleotide => Nicotinate D-ribonucleoside. Nicotinate D-ribonucleotide + H2O <=> Nicotinate D-ribonucleoside + Orthophosphate (R03346, EC 3.1.3.5). Catalysed by 2',3'-cyclic-nucleotide 2'-phosphodiesterase / 3'-nucleotidase / 5'-nucleotidase: ATN24_09120.
  Nicotinate D-ribonucleoside <=> Nicotinate. Nicotinate D-ribonucleoside + Orthophosphate <=> Nicotinate + alpha-D-Ribose 1-phosphate + H+ (R02295, EC 2.4.2.1). Catalysed by purine-nucleoside phosphorylase: ATN24_14290; purine-nucleoside phosphorylase: ATN24_14330, ATN24_05710.
  Deamino-NAD+ => Nicotinate D-ribonucleotide. Deamino-NAD+ + H2O <=> AMP + Nicotinate D-ribonucleotide (R03004, EC 3.6.1.22). Catalysed by NAD+ diphosphatase: ATN24_19910.
  Nicotinamide => Nicotinate. Nicotinamide + H2O <=> Nicotinate + Ammonia (R01268, EC 3.5.1.19). Catalysed by nicotinamidase/pyrazinamidase: ATN24_11745.
  NAD+ => Nicotinamide D-ribonucleotide. NAD+ + H2O <=> AMP + Nicotinamide D-ribonucleotide (R00103, EC 3.6.1.22). Catalysed by NAD+ diphosphatase: ATN24_19910.
  Nicotinamide D-ribonucleotide <=> NAD+. ATP + Nicotinamide D-ribonucleotide <=> Diphosphate + NAD+ (R00137, EC 2.7.7.18). Catalysed by nicotinate-nucleotide adenylyltransferase: ATN24_04215.
  NAD+ => NADP+. ATP + NAD+ <=> ADP + NADP+ (R00104, EC 2.7.1.23). Catalysed by NAD+ kinase: ATN24_11985.
  NAD+ => Nicotinamide. NAD+ + Histone N6-acetyl-L-lysine + H2O <=> Nicotinamide + Histone-L-lysine + O-Acetyl-ADP-ribose + H+ (R10633, EC 2.3.1.286). Catalysed by NAD-dependent protein deacetylase/lipoamidase: ATN24_00325.
  NAD+ => Nicotinamide. NAD+ + Protein N6-acetyl-L-lysine + H2O <=> Nicotinamide + Protein lysine + O-Acetyl-ADP-ribose + H+ (R10634, EC 2.3.1.286). Catalysed by NAD-dependent protein deacetylase/lipoamidase: ATN24_00325.
  Nicotinamide D-ribonucleotide => Nicotinamide-beta-riboside. Nicotinamide D-ribonucleotide + H2O <=> Nicotinamide-beta-riboside + Orthophosphate (R02323, EC 3.1.3.5). Catalysed by 2',3'-cyclic-nucleotide 2'-phosphodiesterase / 3'-nucleotidase / 5'-nucleotidase: ATN24_09120.
  Nicotinamide-beta-riboside <=> Nicotinamide. Nicotinamide-beta-riboside + Orthophosphate <=> Nicotinamide + alpha-D-Ribose 1-phosphate (R02294, EC 2.4.2.1). Catalysed by purine-nucleoside phosphorylase: ATN24_14290; purine-nucleoside phosphorylase: ATN24_14330, ATN24_05710.

The pathway described above: Nicotinate and nicotinamide metabolism - Clostridium butyricum
KEGG pathway cbut00760
Class: Metabolism > Metabolism of cofactors and vitamins

## Modules complete in this genome
  NAD biosynthesis, aspartate => quinolinate => NAD (M00115)
